Organism: Oryza sativa Japonica Group
Source: MapMan bin assignment (MapMan store resource 541)

Genes assigned to this bin (1):
- LOC4328256 (cycloartenol synthase-like)

MapMan bin: Secondary metabolism > terpenoids > cycloartenol biosynthesis > cycloartenol synthase
Identifier: 9.1.5.3
Parent bin: Secondary metabolism > terpenoids > cycloartenol biosynthesis
